One subsystem of EMBL GEMs Alkalibacterium gilvum DSM 25751, a genome-scale metabolic model of Alkalibacterium gilvum DSM 25751: 9 reactions and 8 genes.
The model file names no subsystems; reactions are grouped by the subsystem or pathway that their identifiers have in BiGG, VMH, KEGG or MetaCyc, so a group may be only a fragment of its pathway.

reaction | equation | compartment | EC | gene rule | PMID
Glucose 6-phosphate dehydrogenase | D-Glucose 6-phosphate + Nicotinamide adenine dinucleotide phosphate <=> 6-phospho-D-glucono-1,5-lactone + H+ + Nicotinamide adenine dinucleotide phosphate - reduced | cytosol | 1.1.1.49 | WP_091632565.1 | -
6-phosphogluconolactonase | 6-phospho-D-glucono-1,5-lactone + H2O => 6-Phospho-D-gluconate + H+ | cytosol | 3.1.1.31 | WP_091633695.1 | -
Phosphogluconate dehydrogenase | 6-Phospho-D-gluconate + Nicotinamide adenine dinucleotide phosphate => CO2 + Nicotinamide adenine dinucleotide phosphate - reduced + D-Ribulose 5-phosphate | cytosol | 1.1.1.44 | WP_091632278.1 or WP_091633756.1 | -
Ribulose 5-phosphate 3-epimerase | D-Ribulose 5-phosphate <=> D-Xylulose 5-phosphate | cytosol | 5.1.3.1 | WP_091631626.1 | -
Transketolase | Alpha-D-Ribose 5-phosphate + D-Xylulose 5-phosphate <=> Glyceraldehyde 3-phosphate + Sedoheptulose 7-phosphate | cytosol | 2.2.1.1 | WP_091631810.1 | -
Transaldolase | Glyceraldehyde 3-phosphate + Sedoheptulose 7-phosphate <=> D-Erythrose 4-phosphate + D-Fructose 6-phosphate | cytosol | 2.2.1.2 | - | -
Transketolase | D-Erythrose 4-phosphate + D-Xylulose 5-phosphate <=> D-Fructose 6-phosphate + Glyceraldehyde 3-phosphate | cytosol | 2.2.1.1 | WP_091631810.1 | -
Ribose-5-phosphate isomerase | Alpha-D-Ribose 5-phosphate <=> D-Ribulose 5-phosphate | cytosol | 5.3.1.6 | WP_091635614.1 | -
Glucose 6 phosphate isomerase | D-Glucose 6-phosphate <=> Beta D glucose 6 phosphate | cytosol | 5.3.1.9 | WP_091636586.1 | -

Subsystem: Pentose phosphate pathway